Regulon: MNEG_8773 targets
Species: Monoraphidium neglectum
Database: PlantRegMap
Product: hypothetical protein
Method: promoter scan with the factor's binding motif, no further support

Genes with the motif in their promoter (69):
MNEG_0575, MNEG_0705, MNEG_0706, MNEG_1060, MNEG_10940, MNEG_11293, MNEG_11470, MNEG_11750, MNEG_11950, MNEG_12581, MNEG_12603, MNEG_13002, MNEG_13153, MNEG_13471, MNEG_13606, MNEG_1364, MNEG_1373, MNEG_13833, MNEG_14682, MNEG_14762, MNEG_14973, MNEG_15248, MNEG_15416, MNEG_15574, MNEG_16137,
MNEG_16156, MNEG_1798, MNEG_1842, MNEG_1933, MNEG_1938, MNEG_2787, MNEG_2797, MNEG_3201, MNEG_3948, MNEG_4076, MNEG_4328, MNEG_4350, MNEG_4363, MNEG_4502, MNEG_4611, MNEG_5051, MNEG_5259, MNEG_5307, MNEG_5396, MNEG_5397, MNEG_5496, MNEG_5750, MNEG_5816, MNEG_6025, MNEG_6324,
MNEG_6351, MNEG_6789, MNEG_7138, MNEG_7389, MNEG_7506, MNEG_7920, MNEG_8064, MNEG_8140, MNEG_8236, MNEG_8466, MNEG_8710, MNEG_8904, MNEG_8919, MNEG_9171, MNEG_9172, MNEG_9343, MNEG_9963, MNEG_t16826, MNEG_t16827
